L-phenylalanine biosynthesis in Mucilaginibacter hurinus

Class: Amino-acid biosynthesis. Proteins placed by automatic annotation (unreviewed entries).

Sub-pathway: phenylpyruvate from prephenate
Step 1 of 1: prephenate dehydratase (EC 4.2.1.51). Genes: DJ568_00085 (A0A367GSS6)
  prephenate + H(+) = 3-phenylpyruvate + CO2 + H2O [RHEA:21648]
